Vesicle trafficking > multi-pathway trafficking regulation > vesicle tethering > HOPS/CORVET tethering complexes
Chenopodium quinoa, MapMan bin assignment (MapMan store resource 546)

Identifier: 22.5.2.9
Parent bin: Vesicle trafficking > multi-pathway trafficking regulation > vesicle tethering
Child terms with annotated genes: Vesicle trafficking > multi-pathway trafficking regulation > vesicle tethering > HOPS/CORVET tethering complexes > component VPS11 (2); Vesicle trafficking > multi-pathway trafficking regulation > vesicle tethering > HOPS/CORVET tethering complexes > component VPS16/VCL1 (2); Vesicle trafficking > multi-pathway trafficking regulation > vesicle tethering > HOPS/CORVET tethering complexes > component VPS18 (2); Vesicle trafficking > multi-pathway trafficking regulation > vesicle tethering > HOPS/CORVET tethering complexes > component VPS33 (4); Vesicle trafficking > multi-pathway trafficking regulation > vesicle tethering > HOPS/CORVET tethering complexes > HOPS-specific component VPS39 (2); Vesicle trafficking > multi-pathway trafficking regulation > vesicle tethering > HOPS/CORVET tethering complexes > HOPS-specific component VPS41/VAM2 (4); Vesicle trafficking > multi-pathway trafficking regulation > vesicle tethering > HOPS/CORVET tethering complexes > CORVET-specific component VPS3 (2); Vesicle trafficking > multi-pathway trafficking regulation > vesicle tethering > HOPS/CORVET tethering complexes > CORVET-specific component VPS8 (2)

Vesicle trafficking > multi-pathway trafficking regulation > vesicle tethering > HOPS/CORVET tethering complexes > component VPS11 (2):
- aur62001346-ra
- aur62025658-ra

Vesicle trafficking > multi-pathway trafficking regulation > vesicle tethering > HOPS/CORVET tethering complexes > component VPS16/VCL1 (2):
- aur62026613-ra
- aur62034921-ra

Vesicle trafficking > multi-pathway trafficking regulation > vesicle tethering > HOPS/CORVET tethering complexes > component VPS18 (2):
- aur62034472-ra
- aur62041769-ra

Vesicle trafficking > multi-pathway trafficking regulation > vesicle tethering > HOPS/CORVET tethering complexes > component VPS33 (4):
aur62026961-ra, aur62036467-ra, aur62041377-ra, aur62041380-ra

Vesicle trafficking > multi-pathway trafficking regulation > vesicle tethering > HOPS/CORVET tethering complexes > HOPS-specific component VPS39 (2):
- aur62004050-ra
- aur62007565-ra

Vesicle trafficking > multi-pathway trafficking regulation > vesicle tethering > HOPS/CORVET tethering complexes > HOPS-specific component VPS41/VAM2 (4):
aur62040426-ra aur62024027-ra aur62024040-ra aur62024999-ra

Vesicle trafficking > multi-pathway trafficking regulation > vesicle tethering > HOPS/CORVET tethering complexes > CORVET-specific component VPS3 (2):
aur62042012-ra, aur62043348-ra

Vesicle trafficking > multi-pathway trafficking regulation > vesicle tethering > HOPS/CORVET tethering complexes > CORVET-specific component VPS8 (2):
- aur62004560-ra
- aur62022676-ra
